# RNA processing > pre-mRNA splicing > U2-type-intron-specific major spliceosome > U2 small nuclear ribonucleoprotein particle (snRNP) > U2AF pre-RNA splicing auxiliary factor heterodimer > small subunit U2AF1/U2AF35

Organism: Triticum aestivum
Source: MapMan bin assignment (PLAZA 5.0)

Genes assigned to this bin (8):
LOC123061714, LOC123070314, LOC123078766, LOC123104186, LOC123121943, LOC123145919, TraesCS1A03G0969400, TraesCS1D03G0942400

Identifier: 16.2.1.2.11.1
Parent bin: RNA processing > pre-mRNA splicing > U2-type-intron-specific major spliceosome > U2 small nuclear ribonucleoprotein particle (snRNP) > U2AF pre-RNA splicing auxiliary factor heterodimer
